cellulose biosynthesis

Organism: Daucus carota subsp. Sativus
Source: CarrotCyc enzyme list, placed on PMN pathways by enzyme name (computationally predicted pathway/genome database)

Steps:
1. UDP-α-D-glucose + cellulose => cellulose + UDP (EC 2.4.1.12; CELLULOSE-SYNTHASE-UDP-FORMING-RXN)
   enzyme: cellulose synthase, encoded by DCAR_019754, DCAR_022397, DCAR_005199, DCAR_019410, DCAR_006225, DCAR_006229, DCAR_001518, DCAR_012027, DCAR_001402, DCAR_009906, DCAR_012579, DCAR_011470, DCAR_001143, DCAR_001144, DCAR_012529, DCAR_029673, DCAR_024235, DCAR_021159, DCAR_016930, DCAR_012026, DCAR_009905, DCAR_027288

Genes (22): DCAR_019754, DCAR_022397, DCAR_005199, DCAR_019410, DCAR_006225, DCAR_006229, DCAR_001518, DCAR_012027, DCAR_001402, DCAR_009906, DCAR_012579, DCAR_011470, DCAR_001143, DCAR_001144, DCAR_012529, DCAR_029673, DCAR_024235, DCAR_021159, DCAR_016930, DCAR_012026, DCAR_009905, DCAR_027288

Identifier: PWY-1001
Pathway class: Primary Cell Wall; Polysaccharide Biosynthesis; Secondary Cell Wall
Evidence in the reference record: experimental

Summary (from the reference record of this pathway):
Cellulose is present universally in the cell walls of plants. It accounts for about 20% (by weight) of the primary cell walls and about 50% of the secondary cell walls. The primary structure of cellulose is a linear array of D-glucose joined by beta (1,4) glycosyl linkage. The biosynthesis of cellulose is catalyzed by the cellulose synthase enzyme complex which is visualized as rosettes located in the plasma membrane. It is proposed that each rosette is composed of six subunits, and each rosette subunit in turn is composed of 6 cellulose synthases. Each individual cellulose synthase catalyzes the formation of one glucan chain which then associates with neighbor chains of the same rosette to form cellulose microfibrils [PMID 12514238]. In Arabidopsis, at least six cellulose synthase genes were shown to be required in cellulose synthesis. CesA1, CesA3, and CesA6 are involved in cellulose biosynthesis in the primary walls. CesA4, CesA7, and CesA8 are involved in cellulose synthesis in the secondary walls. Mutant and mutant complementation analysis indicate that these isoforms of cellulose synthase are not functionally redundant. UDP-glucose channeled from sucrose degradation is the substrate for cellulose synthesis. It was hypothesized that cellulose synthesis needs a primer. Recent work in cotton has shown that sitosterol-beta-glucose can serve as a primer. UDP-glucose can be used to form sterol cellodextrins from sitosterol-beta-glucose, presumably catalyzed by a cellulose synthase [PMID 11778054]. In addition to cellulose synthase, endo-1,4-beta-glucanase is also required in cellulose biosynthesis. It is possibly involved in trimming off defective glucans from the growing microfibrils, or cleaving off the sitosterol-beta-glucose primer from the growing glucan chains [PMID 11351091].
